One subsystem of Path2Models BMID000000141305, a genome-scale metabolic model of Laccaria bicolor (strain S238N-H82 / ATCC MYA-4686): 25 reactions and 42 genes.
The model assigns no subsystems; reactions are grouped by the KEGG pathway of their KEGG reaction, so a group may be only a fragment of its pathway. Arrows are two-way because the pipeline did not curate directions.

- ADP + phosphate + succinyl-CoA(5-) <-> CoA + succinate(2-) + ATP in the intracellular. Succinate:CoA ligase (ADP-forming) (EC 6.2.1.4, 6.2.1.5), encoded by LACBIDRAFT_300566 or LACBIDRAFT_301769.
- H(+) + succinate(2-) + FAD <-> H(+) + FADH2 + fumarate(2-) in the intracellular. Succinate:(acceptor) oxidoreductase (EC 1.3.5.1, 1.3.99.1), encoded by LACBIDRAFT_182791 or LACBIDRAFT_188373 or LACBIDRAFT_189604 or LACBIDRAFT_247971 or LACBIDRAFT_249103 or LACBIDRAFT_295137.
- H2O + fumarate(2-) <-> (S)-malate in the intracellular. (S)-malate hydro-lyase (fumarate-forming) (EC 4.2.1.2), encoded by LACBIDRAFT_300776.
- H(+) + NADH(2-) + oxaloacetate <-> NAD(+) + (S)-malate in the intracellular. (S)-malate:NAD+ oxidoreductase (EC 1.1.1.299, 1.1.1.37, 1.1.1.38), encoded by LACBIDRAFT_185536 or LACBIDRAFT_326114.
- H(+) + NADH(2-) + (6R)-5,10-methylenetetrahydrofolate <-> 5-methyltetrahydrofolate(2-) + NAD(+) in the intracellular. 5-methyltetrahydrofolate:NAD+ oxidoreductase (EC 1.5.1.20), encoded by LACBIDRAFT_182479 or LACBIDRAFT_244474.
- H(+) + NADH(2-) + acetoacetyl-CoA(4-) <-> (S)-3-hydroxybutanoyl-CoA(4-) + NAD(+) in the intracellular. (S)-3-Hydroxybutanoyl-CoA:NAD+ oxidoreductase (EC 1.1.1.157, 1.1.1.211, 1.1.1.35), encoded by LACBIDRAFT_240565.
- H2O + crotonoyl-CoA(4-) <-> (S)-3-hydroxybutanoyl-CoA(4-) in the intracellular. (S)-3-Hydroxybutanoyl-CoA hydro-lyase (EC 4.2.1.-, 4.2.1.116, 4.2.1.17, 4.2.1.55), encoded by ECH-3.
- H2O + cis-aconitate(3-) <-> isocitrate(3-) in the intracellular. isocitrate hydro-lyase (cis-aconitate-forming) (EC 4.2.1.3), encoded by LACBIDRAFT_189452 or LACBIDRAFT_243371.
- CO(2) + 2-oxoglutarate + NADPH <-> NADP(+) + isocitrate(3-) in the intracellular. Isocitrate:NADP+ oxidoreductase (decarboxylating) (EC 1.1.1.42), encoded by LACBIDRAFT_317084 or LACBIDRAFT_311842 or LACBIDRAFT_311861.
- H(+) + 3-oxopropanoate + NADPH <-> NADP(+) + 3-hydroxypropanoate in the intracellular. 3-hydroxypropionate:NADP+ oxidoreductase (EC 1.1.1.-, 1.1.1.298), encoded by LACBIDRAFT_182360.
- H(+) + malonyl-CoA(5-) + NADPH <-> CoA + 3-oxopropanoate + NADP(+) in the intracellular. 3-oxopropanoate:NADP+ oxidoreductase (CoA-malonylating) (EC 1.2.1.-, 1.2.1.18, 1.2.1.75), encoded by LACBIDRAFT_301007.
- (6R)-5,10-methylenetetrahydrofolate + NADP(+) <-> (6R)-5,10-methenyltetrahydrofolate + NADPH in the intracellular. 5,10-methylenetetrahydrofolate:NADP+ oxidoreductase (EC 1.5.1.5), encoded by LACBIDRAFT_187631 or LACBIDRAFT_245886.
- H2O + (6R)-5,10-methenyltetrahydrofolate <-> H(+) + 10-formyltetrahydrofolate(2-) in the intracellular. 5,10-Methenyltetrahydrofolate 5-hydrolase (decyclizing) (EC 3.5.4.9, 6.3.4.3), encoded by LACBIDRAFT_187631.
- ATP + formate + (6S)-5,6,7,8-tetrahydrofolate <-> 10-formyltetrahydrofolate(2-) + ADP + phosphate in the intracellular. Formate:tetrahydrofolate ligase (ADP-forming) (EC 3.5.4.9, 6.3.4.3), encoded by LACBIDRAFT_187631 or LACBIDRAFT_235377 or LACBIDRAFT_291261.
- H2O + cis-aconitate(3-) <-> citrate in the intracellular. citrate hydro-lyase (cis-aconitate-forming) (EC 4.2.1.3, 4.2.1.4), encoded by LACBIDRAFT_189452 or LACBIDRAFT_243371.
- CoA + citrate + ATP <-> acetyl-CoA(4-) + oxaloacetate + ADP + phosphate in the intracellular. acetyl-CoA:oxaloacetate C-acetyltransferase [(pro-S)-carboxymethyl-forming, ADP-phosphorylating] (EC 2.3.3.8, 4.1.3.6), encoded by LACBIDRAFT_299612 or LACBIDRAFT_188044 or LACBIDRAFT_297019 or LACBIDRAFT_387122.
- diphosphate(3-) + AMP + acetyl-CoA(4-) <-> CoA + acetate + ATP in the intracellular. Acetate:CoA ligase (AMP-forming) (EC 6.2.1.1), encoded by LACBIDRAFT_185985.
- CoA + acetoacetyl-CoA(4-) <-> 2 acetyl-CoA(4-) in the intracellular. Acetyl-CoA:acetyl-CoA C-acetyltransferase (EC 2.3.1.16, 2.3.1.9), encoded by THIK-5.
- H(+) + malonyl-CoA(5-) + ADP + phosphate <-> acetyl-CoA(4-) + ATP + bicarbonate in the intracellular. Acetyl-CoA:carbon-dioxide ligase (ADP-forming) (EC 6.4.1.2), encoded by ACC1.
- pyruvate + ATP + bicarbonate <-> H(+) + oxaloacetate + ADP + phosphate in the intracellular. Pyruvate:carbon-dioxide ligase (ADP-forming) (EC 6.4.1.1), encoded by PYC.
- H(+) + oxaloacetate + phosphate <-> CO(2) + H2O + phosphoenolpyruvate in the intracellular. phosphate:oxaloacetate carboxy-lyase (adding phosphate;phosphoenolpyruvate-forming) (EC 4.1.1.31), encoded by LACBIDRAFT_234370.
- H(+) + CO(2) + reduced ferredoxin + acetyl-CoA(4-) <-> CoA + oxidized ferredoxin + pyruvate in the intracellular. pyruvate:ferredoxin 2-oxidoreductase (CoA-acetylating) (EC 1.2.7.-, 1.2.7.1), encoded by LACBIDRAFT_182385 or LACBIDRAFT_188842 or LACBIDRAFT_298422 or LACBIDRAFT_378984.
- 2 H(+) + CO(2) + 2 reduced ferredoxin + succinyl-CoA(5-) <-> CoA + 2 oxidized ferredoxin + 2-oxoglutarate in the intracellular. 2-oxoglutarate:ferredoxin oxidoreductase (decarboxylating) (EC 1.2.7.3), encoded by LACBIDRAFT_182385 or LACBIDRAFT_245492 or LACBIDRAFT_384857.
- H2O + pyruvate + ATP <-> 2 H(+) + AMP + phosphoenolpyruvate + phosphate in the intracellular. ATP:pyruvate,water phosphotransferase (EC 2.7.9.2), encoded by LACBIDRAFT_301694.
- H2O + acryloyl-CoA(4-) <-> 3-hydroxypropanoyl-CoA(4-) in the intracellular. 3-Hydroxypropionyl-CoA hydro-lyase (EC 4.2.1.116, 4.2.1.17), encoded by ECH-3.

Genes: LACBIDRAFT_185985, LACBIDRAFT_300566, LACBIDRAFT_301769, LACBIDRAFT_299612, LACBIDRAFT_188044, LACBIDRAFT_297019, LACBIDRAFT_387122, LACBIDRAFT_300776, LACBIDRAFT_189452, LACBIDRAFT_243371, LACBIDRAFT_185536, LACBIDRAFT_326114, PYC, ECH-3, THIK-5, LACBIDRAFT_182360, LACBIDRAFT_317084, LACBIDRAFT_311842, LACBIDRAFT_311861, ACC1, LACBIDRAFT_301007, LACBIDRAFT_182479, LACBIDRAFT_244474, LACBIDRAFT_187631, LACBIDRAFT_245886, LACBIDRAFT_235377, LACBIDRAFT_291261, LACBIDRAFT_240565, LACBIDRAFT_182385, LACBIDRAFT_188842, LACBIDRAFT_298422, LACBIDRAFT_378984, LACBIDRAFT_234370, LACBIDRAFT_301694, LACBIDRAFT_245492, LACBIDRAFT_384857, LACBIDRAFT_182791, LACBIDRAFT_188373, LACBIDRAFT_189604, LACBIDRAFT_247971, LACBIDRAFT_249103, LACBIDRAFT_295137

Subsystem: Carbon fixation pathways in prokaryotes